Starch and sucrose metabolism - Aethina tumida (small hive beetle)
KEGG pathway atd00500
Organism: Aethina tumida (small hive beetle) (Eukaryotes > Animals > Insects > Coleoptera)
Projected from a reference pathway through KEGG orthologs, so not all of it need apply to this organism.
Class: Metabolism > Carbohydrate metabolism

## Glycogen degradation, glycogen => glucose-6P (module M00855, complete in this genome)
Step 1: Starch => D-Glucose 1-phosphate. Starch + Orthophosphate <=> Amylose + D-Glucose 1-phosphate (R02111, EC 2.4.1.1). Catalysed by glycogen phosphorylase: 109609435; glycogen debranching enzyme: 109599085.
Step 2: D-Glucose 1-phosphate <=> D-Glucose 6-phosphate (R08639, EC 5.4.2.2). Catalysed by phosphoglucomutase: Pgm1 (109597801).

## Glycogen biosynthesis, glucose-1P => glycogen/starch (module M00854, partly present)
Step 1: D-Glucose 1-phosphate => UDP-glucose. UTP + D-Glucose 1-phosphate <=> Diphosphate + UDP-glucose (R00289, EC 2.7.7.9). Catalysed by UTP--glucose-1-phosphate uridylyltransferase: 109609191, 109609238.
Step 2: UDP-glucose => Amylose. UDP-glucose + Amylose <=> UDP + Amylose (R00292, EC 2.4.1.11). Catalysed by glycogen synthase: GlyS (109597849).
Step 3: From the substrate of step 1: D-Glucose 1-phosphate => ADP-glucose. Reaction R00948. No gene is listed for this step.
Step 4: ADP-glucose => Amylose. Reaction R02421. No gene is listed for this step.
Step 5: Amylose <=> Starch (R02110, EC 2.4.1.18). Catalysed by 1,4-alpha-glucan branching enzyme: 109601629.

## Further reactions
* D-Glucose => D-Glucose 6-phosphate. ATP + D-Glucose <=> ADP + D-Glucose 6-phosphate (R00299, EC 2.7.1.1). Catalysed by hexokinase: 109595360, 109595364, 109595372, 109595413.
* alpha,alpha-Trehalose => D-Glucose. alpha,alpha-Trehalose + H2O <=> 2 D-Glucose (R00010, EC 3.2.1.28). Catalysed by alpha,alpha-trehalase: 109595305, 109596015, 109596016, 109597328, 109599612, 109599871, 109609040.
* D-Glucose 6-phosphate <=> D-Fructose 6-phosphate (R00771, EC 5.3.1.9). Catalysed by glucose-6-phosphate isomerase: 109602109, 109604298.
* UDP-glucose + D-Glucose 6-phosphate => alpha,alpha'-Trehalose 6-phosphate. UDP-glucose + alpha-D-Glucose 6-phosphate <=> UDP + alpha,alpha'-Trehalose 6-phosphate (R02737, EC 2.4.1.15). Catalysed by trehalose 6-phosphate synthase/phosphatase: Tps1 (109594568).
* alpha,alpha'-Trehalose 6-phosphate => alpha,alpha-Trehalose. alpha,alpha'-Trehalose 6-phosphate + H2O <=> alpha,alpha-Trehalose + Orthophosphate (R02778, EC 3.1.3.12). Catalysed by trehalose 6-phosphate synthase/phosphatase: Tps1.
* Starch <=> Dextrin + Maltose (R02112, EC 3.2.1.1). Catalysed by alpha-amylase: 109609684, 109609687, 109609688.
* Maltose => D-Glucose. Maltose + H2O <=> 2 D-Glucose (R00028, EC 3.2.1.20). Catalysed by alpha-glucosidase: 109594923; lysosomal alpha-glucosidase: 109598697.
* Maltodextrin => Maltose. Maltodextrin + H2O <=> Maltose (R11262, EC 3.2.1.1). Catalysed by alpha-amylase: 109609684, 109609687, 109609688.
* Sucrose => D-Glucose + D-Fructose. Sucrose + H2O <=> D-Fructose + D-Glucose (R00801, EC 3.2.1.20). Catalysed by alpha-glucosidase: 109594923; lysosomal alpha-glucosidase: 109598697.
* D-Fructose => D-Fructose 6-phosphate. ATP + D-Fructose <=> ADP + D-Fructose 6-phosphate (R00760, EC 2.7.1.1). Catalysed by hexokinase: 109595360, 109595364, 109595372, 109595413.

## Other genes on the map
* 109593922: phosphopentomutase [K15779; EC 5.4.2.2, 5.4.2.7]

## Modules complete in this genome
* Glycogen degradation, glycogen => glucose-6P (M00855)
